C4 acid pathway in Kingdonia uniflora

Class: Photosynthesis. Proteins placed by automatic annotation (unreviewed entries).

Member: glycine transaminase (EC 2.6.1.4); alanine--glyoxylate transaminase (EC 2.6.1.44). Genes: GIB67_030792 (A0A7J7L397)
  glycine + 2-oxoglutarate = glyoxylate + L-glutamate [RHEA:14089]
  glyoxylate + L-alanine = glycine + pyruvate [RHEA:24248]
Other members. Genes: GIB67_013242 (A0A7J7NST9)
